Pathway: GnRH signaling pathway - Salmo salar (Atlantic salmon)
KEGG pathway sasa04912
Organism: Salmo salar (Atlantic salmon) (Eukaryotes > Animals > Fishes > other Teleostei)
The steps and any description are KEGG's general ones. This genome's genes are matched to them by orthology.
Class: Organismal Systems > Endocrine system

Gonadotropin-releasing hormone (GnRH) secretion from the hypothalamus acts upon its receptor in the anterior pituitary to regulate the production and release of the gonadotropins, LH and FSH. The GnRHR is coupled to Gq/11 proteins to activate phospholipase C which transmits its signal to diacylglycerol (DAG) and inositol 1,4,5-trisphosphate (IP3). DAG activates the intracellular protein kinase C (PKC) pathway and IP3 stimulates release of intracellular calcium. In addition to the classical Gq/11, coupling of Gs is occasionally observed in a cell-specific fashion. Signaling downstream of protein kinase C (PKC) leads to transactivation of the epidermal growth factor (EGF) receptor and activation of mitogen-activated protein kinases (MAPKs), including extracellular-signal-regulated kinase (ERK), Jun N-terminal kinase (JNK) and p38 MAPK. Active MAPKs translocate to the nucleus, resulting in activation of transcription factors and rapid induction of early genes.

## Interactions and regulation (reference wiring, genes placed by orthology)
* Key: -> activation, -| inhibition, => induced expression, =| repressed expression, --- binding, -+- dissociation, ..> indirect effect, -/- lost interaction, ... state change.
* GnRH1 group (GnRH1, gnrh1, gnrh3, gon2, 106565314 [GNRH]) -> gnrhr4 group (gnrhr4, 106580535 [GNRHR], 106605452 [GNRHR], 106573532 [GNRHR], 106570199 [GNRHR], 106588559 [GNRHR])
* gnrhr4 group -> gnas/106566693 [GNAS]; 106562028 [GNAQ] group (106562028 [GNAQ], 106568348 [GNAQ], 106580086 [GNAQ], 106585689 [GNAQ], 106584406 [GNA11], 106574495 [GNA11], 106575390 [GNA11], 106613802 [GNA11])
* gnas/106566693 [GNAS] -> adcy2b group (adcy2b, adcy5, adcy6a, adcy8, adcy9, 106599721 [ADCY1], 106569164 [ADCY1], 106584068 [ADCY1], 106560395 [ADCY1], 106570343 [ADCY2], 106584132 [ADCY3], 106605024 [ADCY3], 106607897 [ADCY3], 106608969 [ADCY4], 106586396 [ADCY5], 106566714 [ADCY6], 106572701 [ADCY6], 106567013 [ADCY6], 106562384 [ADCY7], 106587576 [ADCY7], si:ch211-132f19.7, 106590289 [ADCY9], 106590466 [ADCY9], 106601887 [ADCY9], 106601890 [ADCY9], 106564461 [ADCY9], 106564466 [ADCY9])
* adcy2b group is linked to KAPCB group (KAPCB, prkacba, prkacbb, 106592286 [PKA], 106564260 [PKA], 106606839 [PKA]) via 3',5'-Cyclic AMP
* KAPCB group -> atf4 group (atf4, 106591110 [ATF4], 106607446 [ATF4], 106564394 [ATF4]) (phosphorylation)
* 106562028 [GNAQ] group -> plcb2 group (plcb2, plcb4, 106599624 [PLCB], 106608040 [PLCB], 106608062 [PLCB], 106608066 [PLCB], 106610916 [PLCB], 106571556 [PLCB], 106578106 [PLCB])
* plcb2 group is linked to itpr2 group (itpr2, 106583165 [ITPR1], 106565476 [ITPR1], 106582863 [ITPR1], 106565749 [ITPR1], 106573309 [ITPR2], 106572092 [ITPR3], 106566485 [ITPR3]) via D-myo-Inositol 1,4,5-trisphosphate
* plcb2 group is linked to prkcda group (prkcda, KPCD, kpcd, 106564882 [PRKCA], 106594520 [PRKCB], 106563990 [PRKCB], 106563994 [PRKCB], 106593748 [PRKCB], 106565827 [PRKCD], 106595901 [PRKCD]) via Diacylglycerol
* itpr2 group is linked to CALM group (CALM, calm3b, calm1a, call4, calml6, calml4b, calm2a, 106562770 [CALM], 106597685 [CALM], 106597678 [CALM]) via Calcium cation
* CALM group -> camk2b2 group (camk2b2, kcc2d, camk2a, kcc2g, 106606853 [CAMK2], 106602935 [CAMK2], 106562908 [CAMK2], 106597964 [CAMK2], 106597932 [CAMK2], 106597963 [CAMK2], 106597631 [CAMK2], 106597965 [CAMK2], 106597934 [CAMK2], 106576966 [CAMK2], 106577507 [CAMK2], 106584897 [CAMK2], 106597904 [CAMK2], 106597817 [CAMK2], 106597116 [CAMK2], 106597790 [CAMK2], 106589429 [CAMK2], 106597844 [CAMK2], 106597935 [CAMK2])
* prkcda group ..> map3k1 group (map3k1, map3k3, 106562896 [MAP3K1], 106574243 [MAP3K2], 106575171 [MAP3K2], 106606859 [MAP3K3], 106590696 [MAP3K3], 106611248 [MAP3K4], 106589750 [MAP3K4]); mapk7; pla2g4ab group (pla2g4ab, pla2g4f.1, 106599096 [PLA2G4], 106577847 [PLA2G4], 106577820 [PLA2G4], 106577823 [PLA2G4], 106583972 [PLA2G4]); pld1 group (pld1, 106603602 [PLD1_2], 106567877 [PLD1_2], 106574566 [PLD1_2], 106586037 [PLD1_2]); 106565074 [SRC] group (106565074 [SRC], 106572626 [SRC], 106567112 [SRC], 106583686 [SRC]); ptk2b/106603693 [PTK2B]/106608317 [PTK2B]; mmp14a group (mmp14a, 106600280 [MMP14], 106569443 [MMP14], 106577791 [MMP14])
* prkcda group -> RAF1b/RAF1a/raf1b (phosphorylation)
* map3k1 group -> mkk6a group (mkk6a, map2k6, mkk6c, 106601934 [MAP2K6], 106606355 [MAP2K6], 106606359 [MAP2K6]) (phosphorylation)
* mkk6a group -> MK12 group (MK12, mapk14a, mapk12a, p38b, mapk13, p38a, 106609456 [P38], 106561402 [P38], 106566975 [P38], 106572737 [P38], 106572761 [P38], 106566105 [P38], 106566106 [P38], 106576244 [P38]) (phosphorylation)
* mmp14a group --- MMP2/mmp2
* MMP2/mmp2 -> 106604317 [HBEGF]/106603916 [HBEGF]/106612135 [HBEGF]
* 106604317 [HBEGF]/106603916 [HBEGF]/106612135 [HBEGF] -> 106600426 [EGFR] group (106600426 [EGFR], 106569312 [EGFR], 106579586 [EGFR], 106590362 [EGFR])
* 106600426 [EGFR] group -> grb2 group (grb2, 106587111 [GRB2], 106607067 [GRB2], 106564671 [GRB2])
* grb2 group -> sos2 group (sos2, 106584773 [SOS], 106611443 [SOS], 106564790 [SOS])
* sos2 group -> rash group (rash, kras, rask, 106573361 [HRAS], 106601908 [KRAS], 106606379 [KRAS])
* rash group -> RAF1b/RAF1a/raf1b
* RAF1b/RAF1a/raf1b -> map2k1 group (map2k1, map2k2a, map2k2b, mp2k2, 106600441 [MAP2K2]) (phosphorylation)
* map2k1 group -> mapk1 group (mapk1, mk03, 106600714 [ERK], 106592057 [ERK]) (phosphorylation)
* mapk1 group -> elk1; egr1/106603906 [EGR1]/106611930 [EGR1] (phosphorylation)
* 106565074 [SRC] group ..> CDC42 group (CDC42, cdc42, 106605852 [CDC42], 106588426 [CDC42])
* 106565074 [SRC] group -> 106600426 [EGFR] group (phosphorylation)
* 106565074 [SRC] group -> rash group (indirect effect)
* CDC42 group ..> map3k1/106562896 [MAP3K1]
* map3k1/106562896 [MAP3K1] -> map2k4b group (map2k4b, map2k4, 106601504 [MAP2K4], 106578855 [MAP2K4], 106587435 [MAP2K7], 106564723 [MAP2K7]) (phosphorylation)
* map2k4b group -> mapk8 group (mapk8, mapk10, mapk9, 106560362 [JNK], 106604910 [JNK], 106576863 [JNK], 106579004 [JNK], 106589346 [JNK]) (phosphorylation)
* mapk8 group -> jun group (jun, JUN, 106569413 [JUN], 106568560 [JUN], 106572830 [JUN]) (phosphorylation)

## Genes
* GnRH1 (106608723): progonadoliberin-3 [K05252]
* 106565314: progonadoliberin-2 [K05252]
* gnrh1 (106579869): gonadotropin releasing hormone 1 [K05252]
* gnrh3 (100136578): gonadotrophin releasing hormone [K05252]
* gon2 (100196110): Progonadoliberin-2 [K05252]
* 106580535: gonadotropin-releasing hormone II receptor-like [K04280]
* 106605452: gonadotropin-releasing hormone II receptor-like [K04280]
* 106573532: gonadotropin-releasing hormone II receptor-like [K04280]
* 106570199: gonadotropin-releasing hormone II receptor-like [K04280]
* gnrhr4 (106561195): gonadotropin-releasing hormone II receptor-like [K04280]
* 106588559: gonadotropin-releasing hormone II receptor-like [K04280]
* 106566693: guanine nucleotide-binding protein G(s) subunit alpha-like [K04632]
* gnas (106571962): GNAS complex locus [K04632]
* 106599721: adenylate cyclase type 1-like [K08041; EC 4.6.1.1]
* 106569164: adenylate cyclase type 1-like [K08041; EC 4.6.1.1]
* 106584068: adenylate cyclase type 1-like [K08041; EC 4.6.1.1]
* 106560395: adenylate cyclase type 1-like [K08041; EC 4.6.1.1]
* 106570343: adenylate cyclase type 2-like [K08042; EC 4.6.1.1]
* adcy2b (106588693): adenylate cyclase type 2-like [K08042; EC 4.6.1.1]
* 106584132: adenylate cyclase type 3-like [K08043; EC 4.6.1.1]
* 106605024: adenylate cyclase type 3-like [K08043; EC 4.6.1.1]
* 106607897: adenylate cyclase type 3-like [K08043; EC 4.6.1.1]
* 106608969: adenylate cyclase type 4-like [K08044; EC 4.6.1.1]
* adcy5 (106582348): adenylate cyclase 5 [K08045; EC 4.6.1.1]
* 106586396: adenylate cyclase type 5-like [K08045; EC 4.6.1.1]
* 106566714: adenylate cyclase type 6-like [K08046; EC 4.6.1.1]
* 106572701: adenylate cyclase type 6-like [K08046; EC 4.6.1.1]
* adcy6a (106571946): adenylate cyclase type 6-like [K08046; EC 4.6.1.1]
* 106567013: adenylate cyclase type 6-like [K08046; EC 4.6.1.1]
* 106562384: adenylate cyclase type 2-like [K08047; EC 4.6.1.1]
* 106587576: adenylate cyclase type 2-like [K08047; EC 4.6.1.1]
* si:ch211-132f19.7 (106611404): adenylate cyclase type 8-like [K08048; EC 4.6.1.1]
* adcy8 (106568630): adenylate cyclase 8 [K08048; EC 4.6.1.1]
* 106590289: adenylate cyclase type 9-like [K08049; EC 4.6.1.1]
* 106590466: adenylate cyclase type 9-like [K08049; EC 4.6.1.1]
* 106601887: adenylate cyclase type 9-like [K08049; EC 4.6.1.1]
* 106601890: adenylate cyclase type 9-like [K08049; EC 4.6.1.1]
* adcy9 (106606489): adenylate cyclase 9 [K08049; EC 4.6.1.1]
* 106564461: adenylate cyclase type 9-like [K08049; EC 4.6.1.1]
* 106564466: adenylate cyclase type 9-like [K08049; EC 4.6.1.1]
* 106592286: cAMP-dependent protein kinase catalytic subunit alpha-like [K04345; EC 2.7.11.11]
* 106564260: cAMP-dependent protein kinase catalytic subunit alpha-like [K04345; EC 2.7.11.11]
* KAPCB (106569146): cAMP-dependent protein kinase catalytic subunit beta [K04345; EC 2.7.11.11]
* prkacba (106613442): protein kinase cAMP-activated catalytic subunit beta [K04345; EC 2.7.11.11]
* prkacbb (106599750): cAMP-dependent protein kinase catalytic subunit beta-like [K04345; EC 2.7.11.11]
* 106606839: cAMP-dependent protein kinase catalytic subunit alpha [K04345; EC 2.7.11.11]
* 106591110: cyclic AMP-dependent transcription factor ATF-4-like [K04374]
* 106607446: cyclic AMP-dependent transcription factor ATF-4-like [K04374]
* 106564394: cyclic AMP-dependent transcription factor ATF-4-like [K04374]
* atf4 (100195072): Cyclic AMP-dependent transcription factor ATF-4 [K04374]
* 106562028: guanine nucleotide-binding protein G(q) subunit alpha-like [K04634]
* 106568348: guanine nucleotide-binding protein G(q) subunit alpha-like [K04634]
* 106580086: guanine nucleotide-binding protein G(q) subunit alpha-like [K04634]
* 106585689: guanine nucleotide-binding protein G(q) subunit alpha [K04634]
* 106584406: guanine nucleotide-binding protein subunit alpha-11-like [K04635]
* 106574495: guanine nucleotide-binding protein subunit alpha-11-like [K04635]
* 106575390: guanine nucleotide-binding protein subunit alpha-11-like [K04635]
* 106613802: guanine nucleotide-binding protein subunit alpha-11 [K04635]
* 106599624: 1-phosphatidylinositol 4,5-bisphosphate phosphodiesterase beta-1-like [K05858; EC 3.1.4.11]
* 106608040: 1-phosphatidylinositol 4,5-bisphosphate phosphodiesterase beta-4-like [K05858; EC 3.1.4.11]
* 106608062: 1-phosphatidylinositol 4,5-bisphosphate phosphodiesterase beta-1-like [K05858; EC 3.1.4.11]
* 106608066: 1-phosphatidylinositol 4,5-bisphosphate phosphodiesterase beta-4-like [K05858; EC 3.1.4.11]
* plcb2 (106610872): phospholipase C beta 2 [K05858; EC 3.1.4.11]
* 106610916: 1-phosphatidylinositol 4,5-bisphosphate phosphodiesterase beta-1-like [K05858; EC 3.1.4.11]
* 106571556: 1-phosphatidylinositol 4,5-bisphosphate phosphodiesterase beta-1-like [K05858; EC 3.1.4.11]
* plcb4 (106571557): phospholipase C beta 4 [K05858; EC 3.1.4.11]
* 106578106: 1-phosphatidylinositol 4,5-bisphosphate phosphodiesterase beta-3-like [K05858; EC 3.1.4.11]
* 106583165: inositol 1,4,5-trisphosphate receptor type 1-like [K04958]
* 106565476: inositol 1,4,5-trisphosphate receptor type 1 [K04958]
* 106582863: inositol 1,4,5-trisphosphate receptor type 1-like [K04958]
* 106565749: inositol 1,4,5-trisphosphate receptor type 1-like [K04958]
* itpr2 (100196824): inositol 1,4,5-trisphosphate receptor type 2 [K04959]
* 106573309: inositol 1,4,5-trisphosphate receptor type 2-like [K04959]
* 106572092: inositol 1,4,5-trisphosphate receptor type 3-like [K04960]
* 106566485: inositol 1,4,5-trisphosphate receptor type 3-like [K04960]
* CALM (106601272): calmodulin [K02183]
* CALM (106605143): calmodulin [K02183]
* calm3b (106603160): calmodulin [K02183]
* CALM (106608223): calmodulin [K02183]
* calm1a (106611171): calmodulin 1 [K02183]
* call4 (100195847): Calmodulin-like protein 4 [K02183]
* calml6 (106566003): calmodulin like 6 [K02183]
* CALM (106612378): calmodulin [K02183]
* CALM (106563500): calmodulin [K02183]
* 106562770: calmodulin-like protein 4 [K02183]
* calml4b (106560757): calmodulin like 4 [K02183]
* calm2a (100194628): calmodulin 2 [K02183]
* CALM (100194629): calmodulin 2 (phosphorylase kinase, delta)-3 [K02183]
* 106597685: calmodulin-like protein 4 [K02183]
* 106597678: calmodulin-like protein 4 [K02183]
* 106606853: calcium/calmodulin-dependent protein kinase type II subunit gamma [K04515; EC 2.7.11.17]
* camk2b2 (106569240): calcium/calmodulin-dependent protein kinase type II subunit beta-like [K04515; EC 2.7.11.17]
* 106602935: calcium/calmodulin-dependent protein kinase type II subunit alpha [K04515; EC 2.7.11.17]
* kcc2d (100380644): calcium/calmodulin-dependent protein kinase type II delta chain [K04515; EC 2.7.11.17]
* 106562908: calcium/calmodulin-dependent protein kinase type II subunit beta-like [K04515; EC 2.7.11.17]
* 106597964: calcium/calmodulin-dependent protein kinase type II subunit delta-like [K04515; EC 2.7.11.17]
* 106597932: calcium/calmodulin-dependent protein kinase type II subunit delta-like [K04515; EC 2.7.11.17]
* camk2a (106563741): calcium/calmodulin-dependent protein kinase type II subunit alpha-like [K04515; EC 2.7.11.17]
* 106597963: calcium/calmodulin-dependent protein kinase type II subunit delta-like [K04515; EC 2.7.11.17]
* kcc2g (100380658): calcium/calmodulin-dependent protein kinase type II subunit gamma [K04515; EC 2.7.11.17]
* 106597631: calcium/calmodulin-dependent protein kinase type II subunit delta-like [K04515; EC 2.7.11.17]
* 106597965: calcium/calmodulin-dependent protein kinase type II subunit delta-like [K04515; EC 2.7.11.17]
* 106597934: calcium/calmodulin-dependent protein kinase type II subunit delta-like [K04515; EC 2.7.11.17]
* 106576966: calcium/calmodulin-dependent protein kinase type II subunit gamma-like [K04515; EC 2.7.11.17]
* 106577507: calcium/calmodulin-dependent protein kinase type II delta chain [K04515; EC 2.7.11.17]
* 106584897: calcium/calmodulin-dependent protein kinase type II subunit beta [K04515; EC 2.7.11.17]
* 106597904: calcium/calmodulin-dependent protein kinase type II subunit delta-like [K04515; EC 2.7.11.17]
* 106597817: calcium/calmodulin-dependent protein kinase type II subunit delta-like [K04515; EC 2.7.11.17]
* 106597116: calcium/calmodulin-dependent protein kinase type II subunit delta-like [K04515; EC 2.7.11.17]
* 106597790: calcium/calmodulin-dependent protein kinase type II subunit delta-like [K04515; EC 2.7.11.17]
* 106589429: calcium/calmodulin-dependent protein kinase type II subunit gamma [K04515; EC 2.7.11.17]
* 106597844: calcium/calmodulin-dependent protein kinase type II subunit delta-like [K04515; EC 2.7.11.17]
* 106597935: calcium/calmodulin-dependent protein kinase type II subunit delta-like [K04515; EC 2.7.11.17]
* 106564882: protein kinase C alpha type [K02677; EC 2.7.11.13]
* 106594520: protein kinase C beta type [K19662; EC 2.7.11.13]
* 106563990: protein kinase C beta type-like [K19662; EC 2.7.11.13]
* 106563994: protein kinase C beta type-like [K19662; EC 2.7.11.13]
* 106593748: protein kinase C beta type-like [K19662; EC 2.7.11.13]
* prkcda (106565545): protein kinase C delta type-like [K06068; EC 2.7.11.13]
* 106565827: protein kinase C delta type-like [K06068; EC 2.7.11.13]
* KPCD (106583214): protein kinase C delta type-like [K06068; EC 2.7.11.13]
* 106595901: protein kinase C delta type-like [K06068; EC 2.7.11.13]
* kpcd (100195900): protein kinase C delta type [K06068; EC 2.7.11.13]
* 106566685: voltage-dependent L-type calcium channel subunit alpha-1D-like [K04851]
* 106571974: voltage-dependent L-type calcium channel subunit alpha-1D-like [K04851]
* 106583449: voltage-dependent L-type calcium channel subunit alpha-1D-like [K04851]
* 106565299: voltage-dependent L-type calcium channel subunit alpha-1D-like [K04851]
* 106572493: voltage-dependent L-type calcium channel subunit alpha-1D-like [K04853]
* 106567031: dihydropyridine-sensitive L-type skeletal muscle calcium channel subunit alpha-1-like [K04857]
* 106583479: dihydropyridine-sensitive L-type skeletal muscle calcium channel subunit alpha-1-like [K04857]
* 106565294: dihydropyridine-sensitive L-type skeletal muscle calcium channel subunit alpha-1-like [K04857]
* map3k1 (106571505): mitogen-activated protein kinase kinase kinase 1 [K04416; EC 2.7.11.25]
* 106562896: mitogen-activated protein kinase kinase kinase 1-like [K04416; EC 2.7.11.25]
* 106574243: mitogen-activated protein kinase kinase kinase 2-like [K04420; EC 2.7.11.25]
* 106575171: mitogen-activated protein kinase kinase kinase 2-like [K04420; EC 2.7.11.25]
* 106606859: mitogen-activated protein kinase kinase kinase 3-like [K04421; EC 2.7.11.25]
* 106590696: mitogen-activated protein kinase kinase kinase 3-like [K04421; EC 2.7.11.25]
* map3k3 (106595351): mitogen-activated protein kinase kinase kinase 3 [K04421; EC 2.7.11.25]
* 106611248: mitogen-activated protein kinase kinase kinase 4-like [K04428; EC 2.7.11.25]
* 106589750: mitogen-activated protein kinase kinase kinase 4-like [K04428; EC 2.7.11.25]
* 106601934: dual specificity mitogen-activated protein kinase kinase 6-like [K04433; EC 2.7.12.2]
* 106606355: dual specificity mitogen-activated protein kinase kinase 6-like [K04433; EC 2.7.12.2]
* 106606359: dual specificity mitogen-activated protein kinase kinase 6 [K04433; EC 2.7.12.2]
* mkk6a (100136944): mitogen-activated protein kinase kinase 6a [K04433; EC 2.7.12.2]
* map2k6 (100192337): MAPK kinase 6b [K04433; EC 2.7.12.2]
* mkk6c (100192338): MAPK kinase 6c [K04433; EC 2.7.12.2]
* 106609456: mitogen-activated protein kinase 11-like [K04441; EC 2.7.11.24]
* MK12 (106609457): mitogen-activated protein kinase 12-like [K04441; EC 2.7.11.24]
* 106561402: mitogen-activated protein kinase 12-like [K04441; EC 2.7.11.24]
* 106566975: mitogen-activated protein kinase 12-like [K04441; EC 2.7.11.24]
* mapk14a (106566983): mitogen-activated protein kinase 14A [K04441; EC 2.7.11.24]
* mapk12a (106573286): mitogen-activated protein kinase 12-like [K04441; EC 2.7.11.24]
* 106572737: mitogen-activated protein kinase 14A-like [K04441; EC 2.7.11.24]
* 106572761: mitogen-activated protein kinase 14A-like [K04441; EC 2.7.11.24]
* 106566105: mitogen-activated protein kinase 14A-like [K04441; EC 2.7.11.24]
* 106566106: mitogen-activated protein kinase 14A-like [K04441; EC 2.7.11.24]
* MK12 (106576243): mitogen-activated protein kinase 12-like [K04441; EC 2.7.11.24]
* 106576244: mitogen-activated protein kinase 11-like [K04441; EC 2.7.11.24]
* p38b (100137046): mitogen activated protein kinase p38b [K04441; EC 2.7.11.24]
* mapk13 (100196619): Mitogen-activated protein kinase 13 [K04441; EC 2.7.11.24]
* p38a (100136932): mitogen activated protein kinase p38a [K04441; EC 2.7.11.24]
* mapk7 (106586755): mitogen-activated protein kinase 7 [K04464; EC 2.7.11.24]
* 106599096: cytosolic phospholipase A2-like [K16342; EC 3.1.1.4]
* pla2g4ab (106560559): cytosolic phospholipase A2-like [K16342; EC 3.1.1.4]
* pla2g4f.1 (106576937): phospholipase A2 group IVF [K16342; EC 3.1.1.4]
* 106577847: cytosolic phospholipase A2 gamma-like [K16342; EC 3.1.1.4]
* 106577820: cytosolic phospholipase A2 gamma-like [K16342; EC 3.1.1.4]
* 106577823: cytosolic phospholipase A2 gamma-like [K16342; EC 3.1.1.4]
* 106583972: cytosolic phospholipase A2-like [K16342; EC 3.1.1.4]
* 106603602: phospholipase D2-like [K01115; EC 3.1.4.4]
* 106567877: phospholipase D2-like [K01115; EC 3.1.4.4]
* 106574566: phospholipase D1-like [K01115; EC 3.1.4.4]
* pld1 (106578373): phospholipase D1 [K01115; EC 3.1.4.4]
* 106586037: phospholipase D1-like [K01115; EC 3.1.4.4]
* 106565074: proto-oncogene tyrosine-protein kinase Src-like [K05704; EC 2.7.10.2]
* 106572626: proto-oncogene tyrosine-protein kinase Src [K05704; EC 2.7.10.2]
* 106567112: proto-oncogene tyrosine-protein kinase Src-like [K05704; EC 2.7.10.2]
* 106583686: proto-oncogene tyrosine-protein kinase Src-like [K05704; EC 2.7.10.2]
* CDC42 (106576553): cell division control protein 42 homolog [K04393]
* 106605852: cell division control protein 42 homolog [K04393]
* CDC42 (106569986): cell division control protein 42 homolog [K04393]
* CDC42 (106565619): cell division control protein 42 homolog [K04393]
* cdc42 (106567263): cell division control protein 42 homolog [K04393]
* CDC42 (106572399): cell division control protein 42 homolog [K04393]
* 106588426: cell division control protein 42 homolog [K04393]
* cdc42 (106583122): cell division control protein 42 homolog [K04393]
* 106601504: dual specificity mitogen-activated protein kinase kinase 4-like [K04430; EC 2.7.12.2]
* 106578855: dual specificity mitogen-activated protein kinase kinase 4-like [K04430; EC 2.7.12.2]
* map2k4b (106589490): dual specificity mitogen-activated protein kinase kinase 4-like [K04430; EC 2.7.12.2]
* map2k4 (100196891): mitogen-activated protein kinase kinase 4 [K04430; EC 2.7.12.2]
* 106587435: dual specificity mitogen-activated protein kinase kinase 7-like [K04431; EC 2.7.12.2]
* 106564723: dual specificity mitogen-activated protein kinase kinase 7-like [K04431; EC 2.7.12.2]
* mapk8 (106604288): mitogen-activated protein kinase 8 [K04440; EC 2.7.11.24]
* 106560362: mitogen-activated protein kinase 10 [K04440; EC 2.7.11.24]
* 106604910: mitogen-activated protein kinase 9-like [K04440; EC 2.7.11.24]
* mapk10 (106568502): mitogen-activated protein kinase 10 [K04440; EC 2.7.11.24]
* 106576863: mitogen-activated protein kinase 8-like [K04440; EC 2.7.11.24]
* 106579004: mitogen-activated protein kinase 8 [K04440; EC 2.7.11.24]
* mapk9 (106563760): mitogen-activated protein kinase 9-like [K04440; EC 2.7.11.24]
* 106589346: mitogen-activated protein kinase 8-like [K04440; EC 2.7.11.24]
* jun (106600411): Jun proto-oncogene, AP-1 transcription factor subunit [K04448]
* JUN (106613963): transcription factor AP-1-like [K04448]
* 106569413: transcription factor AP-1-like [K04448]
* 106568560: transcription factor AP-1-like [K04448]
* JUN (106584280): transcription factor AP-1-like [K04448]
* 106572830: transcription factor AP-1-like [K04448]
* lhb (100380386): Gonadotropin subunit beta-2 [K08521]
* 106610688: glycoprotein hormones alpha chain 1-like [K08522]
* 106610036: glycoprotein hormones alpha chain 2-like [K08522]
* glha2 (100136440): pituitary alpha-2 glycoprotein hormone subunit precursor [K08522]
* glha1 (100286517): Glycoprotein hormones alpha chain 1 [K08522]
* fshb (100136362): gonadotropin subunit beta-1 [K05250]
* 106603693: protein-tyrosine kinase 2-beta-like [K05871; EC 2.7.10.2]
* 106608317: protein-tyrosine kinase 2-beta-like [K05871; EC 2.7.10.2]
* ptk2b (106571025): protein tyrosine kinase 2 beta [K05871; EC 2.7.10.2]
* MMP2 (106562416): 72 kDa type IV collagenase-like [K01398; EC 3.4.24.24]
* mmp2 (100194903): matrix metalloproteinase 2 [K01398; EC 3.4.24.24]
* 106600280: matrix metalloproteinase-14-like [K07763; EC 3.4.24.80]
* mmp14a (106608848): matrix metalloproteinase-14-like [K07763; EC 3.4.24.80]
* 106569443: matrix metalloproteinase-14-like [K07763; EC 3.4.24.80]
* 106577791: matrix metalloproteinase-14-like [K07763; EC 3.4.24.80]
* 106604317: proheparin-binding EGF-like growth factor [K08523]
* 106603916: proheparin-binding EGF-like growth factor [K08523]
* 106612135: proheparin-binding EGF-like growth factor [K08523]
* 106600426: epidermal growth factor receptor-like [K04361; EC 2.7.10.1]
* 106569312: epidermal growth factor receptor-like [K04361; EC 2.7.10.1]
* 106579586: melanoma receptor tyrosine-protein kinase-like [K04361; EC 2.7.10.1]
* 106590362: melanoma receptor tyrosine-protein kinase-like [K04361; EC 2.7.10.1]
* 106587111: growth factor receptor-bound protein 2 [K04364]
* 106607067: growth factor receptor-bound protein 2 [K04364]
* 106564671: growth factor receptor-bound protein 2 [K04364]
* grb2 (100306767): growth factor receptor-bound protein 2 [K04364]
* sos2 (106601599): SOS Ras/Rho guanine nucleotide exchange factor 2 [K03099]
* 106584773: son of sevenless [K03099]
* 106611443: son of sevenless [K03099]
* 106564790: son of sevenless [K03099]
* 106573361: GTPase HRas-like [K02833]
* rash (100196603): GTPase HRas [K02833]
* 106601908: GTPase KRas [K07827]
* 106606379: GTPase KRas [K07827]
* kras (106561428): GTPase KRas [K07827]
* rask (100380437): GTPase KRas [K07827]
* RAF1b (106571905): RAF proto-oncogene serine/threonine-protein kinase-like [K04366; EC 2.7.11.1]
* RAF1a (106566757): RAF proto-oncogene serine/threonine-protein kinase-like [K04366; EC 2.7.11.1]
* raf1b (100136351): Raf-1 proto-oncogene, serine/threonine kinase [K04366; EC 2.7.11.1]
* map2k1 (106584829): mitogen-activated protein kinase kinase 1 [K04368; EC 2.7.12.2]
* 106600441: dual specificity mitogen-activated protein kinase kinase 2-like [K04369; EC 2.7.12.2]
* map2k2a (106613775): dual specificity mitogen-activated protein kinase kinase 2 [K04369; EC 2.7.12.2]
* map2k2b (106569535): dual specificity mitogen-activated protein kinase kinase 2-like [K04369; EC 2.7.12.2]
* mp2k2 (100194780): Dual specificity mitogen-activated protein kinase kinase 2 [K04369; EC 2.7.12.2]
* mapk1 (106570952): mitogen-activated protein kinase 1 [K04371; EC 2.7.11.24]
* 106600714: mitogen-activated protein kinase 1-like [K04371; EC 2.7.11.24]
* 106592057: mitogen-activated protein kinase 1-like [K04371; EC 2.7.11.24]
* mk03 (100380511): Mitogen-activated protein kinase 3 [K04371; EC 2.7.11.24]
* elk1 (106566498): ETS domain-containing protein Elk-1-like [K04375]
* 106603906: early growth response protein 1-like [K09203]
* egr1 (106604926): early growth response protein 1-like [K09203]
* 106611930: early growth response protein 1-like [K09203]

## Compounds on the reference map, across all species
Calcium cation; Diacylglycerol; Arachidonate; Phosphatidate; 3',5'-Cyclic AMP; D-myo-Inositol 1,4,5-trisphosphate

## Related pathways
* MAPK signaling pathway; Calcium signaling pathway; Cytokine-cytokine receptor interaction; Neuroactive ligand-receptor interaction
